# Cell division > cell cycle organisation > cell cycle control > CYCLIN regulatory protein activities

Organism: Manihot esculenta
Source: MapMan bin assignment (MapMan store resource 540)

Cell division > cell cycle organisation > cell cycle control > CYCLIN regulatory protein activities > regulatory protein (CYCA) (7):
- LOC110606137 (cyclin-A1-1)
- LOC110606409 (putative cyclin-A3-1)
- LOC110608617 (cyclin-A1-1)
- LOC110610856 (cyclin-A2-2)
- LOC110613038 (cyclin-A2-4)
- LOC110615019 (putative cyclin-A3-1)
- LOC110624623 (G2/mitotic-specific cyclin C13-1)

Cell division > cell cycle organisation > cell cycle control > CYCLIN regulatory protein activities > regulatory protein (CYL1) (2):
- LOC110629674 (protein IN CHLOROPLAST ATPASE BIOGENESIS, chloroplastic)
- manes.10g078600

Cell division > cell cycle organisation > cell cycle control > CYCLIN regulatory protein activities > regulatory protein (SDS) (1):
LOC110605645

Cell division > cell cycle organisation > cell cycle control > CYCLIN regulatory protein activities > regulatory protein (CYCB) (8):
- LOC110609640 (G2/mitotic-specific cyclin S13-7)
- LOC110620592 (G2/mitotic-specific cyclin S13-7)
- LOC110603207 (putative cyclin-B3-1)
- LOC110621438 (G2/mitotic-specific cyclin S13-7)
- LOC110609054 (G2/mitotic-specific cyclin-2)
- LOC110615021 (cyclin-B2-3)
- LOC110622928 (G2/mitotic-specific cyclin-2)
- LOC110606378 (cyclin-B2-4)

Cell division > cell cycle organisation > cell cycle control > CYCLIN regulatory protein activities > regulatory protein (CYCC) (1):
LOC110629780

Cell division > cell cycle organisation > cell cycle control > CYCLIN regulatory protein activities > regulatory protein (CYCD) (20):
LOC110605575, LOC110606035, LOC110606382, LOC110607009, LOC110607526, LOC110610203, LOC110614564, LOC110615657, LOC110618795, LOC110624502, LOC110627789, LOC110627986, LOC110628764, LOC110628785, LOC110629508, LOC110629656, manes.05g181500, manes.09g093800, manes.s038900, manes.s050700

Cell division > cell cycle organisation > cell cycle control > CYCLIN regulatory protein activities > regulatory protein (CYCH) (1):
- LOC110622067 (cyclin-H1-1)

Cell division > cell cycle organisation > cell cycle control > CYCLIN regulatory protein activities > regulatory protein (CYCP/CYCU) (9):
LOC110614259, LOC110615068, LOC110615111, LOC110617785, LOC110620489, LOC110622616, LOC110622703, LOC110629347, LOC110631149

Cell division > cell cycle organisation > cell cycle control > CYCLIN regulatory protein activities > regulatory protein (CYCL) (1):
LOC110621162

Cell division > cell cycle organisation > cell cycle control > CYCLIN regulatory protein activities > regulatory protein (CYCT) (4):
- LOC110612176 (cyclin-T1-4)
- LOC110615769 (cyclin-T1-3)
- LOC110617444 (cyclin-T1-3)
- LOC110599636 (cyclin-T1-4)

Identifier: 13.2.1.1
Parent bin: Cell division > cell cycle organisation > cell cycle control
Child terms with annotated genes: Cell division > cell cycle organisation > cell cycle control > CYCLIN regulatory protein activities > regulatory protein (CYCA) (7); Cell division > cell cycle organisation > cell cycle control > CYCLIN regulatory protein activities > regulatory protein (CYL1) (2); Cell division > cell cycle organisation > cell cycle control > CYCLIN regulatory protein activities > regulatory protein (SDS) (1); Cell division > cell cycle organisation > cell cycle control > CYCLIN regulatory protein activities > regulatory protein (CYCB) (8); Cell division > cell cycle organisation > cell cycle control > CYCLIN regulatory protein activities > regulatory protein (CYCC) (1); Cell division > cell cycle organisation > cell cycle control > CYCLIN regulatory protein activities > regulatory protein (CYCD) (20); Cell division > cell cycle organisation > cell cycle control > CYCLIN regulatory protein activities > regulatory protein (CYCH) (1); Cell division > cell cycle organisation > cell cycle control > CYCLIN regulatory protein activities > regulatory protein (CYCP/CYCU) (9); Cell division > cell cycle organisation > cell cycle control > CYCLIN regulatory protein activities > regulatory protein (CYCL) (1); Cell division > cell cycle organisation > cell cycle control > CYCLIN regulatory protein activities > regulatory protein (CYCT) (4)
